Nuclear receptors meta-pathway
Bos taurus pathway, WikiPathways WP2882
This pathway was inferred from Homo sapiens pathway WP2882.gpml (WP2882_r126680) with a 86.0% conversion rate.
Classified as: transcription factor mediated signaling pathway; regulatory pathway

In the field of molecular biology, nuclear receptors are a class of proteins found within cells that are responsible for sensing steroid and thyroid hormones and certain other molecules. In response, these receptors work with other proteins to regulate the expression of specific genes, thereby controlling the development, homeostasis, and metabolism of the organism.

Nuclear receptors have the ability to directly bind to DNA and regulate the expression of adjacent genes, hence these receptors are classified as transcription factors. The regulation of gene expression by nuclear receptors generally only happens when a ligand is present. More specifically, ligand binding to a nuclear receptor results in a conformational change in the receptor, which, in turn, activates the receptor, resulting in up- or down-regulation of gene expression.

A unique property of nuclear receptors that differentiates them from other classes of receptors is their ability to directly interact with and control the expression of genomic DNA. As a consequence, nuclear receptors play key roles in both embryonic development and adult homeostasis. Nuclear receptors may be classified according to either mechanism or homology.
[From Wikipedia, the free encyclopedia]

Interactions (the order is not curated; it follows the arrows of the diagram):
1. CAR/PXR Ligand leads to NR1I2
2. CAR/PXR Ligand leads to NR1I3
3. LXR ligand leads to NR1H3
4. NR1H3 leads to Ligand [nucleus]
5. NR1H3 inhibits [fatty acid transport] [nucleus]
6. AhR Ligand leads to AHR
7. PPAR alpha ligand leads to PPARA
8. PPARA leads to PPRE (PPARA:RXRA:Ligand:Co-activators complex)
9. PPARA inhibits SREBF1 [nucleus]
10. SRC:AIP:AHR:HSP90AA1:PTGES3 complex leads to HSP90AA1
11. SRC:AIP:AHR:HSP90AA1:PTGES3 complex leads to (AIP, SRC, PTGES3)
12. SRC:AIP:AHR:HSP90AA1:PTGES3 complex leads to AHR:Ligand complex
13. DNAJC7:NR1I3:HSP90AA1 complex leads to HSP90AA1
14. DNAJC7:NR1I3:HSP90AA1 complex leads to DNAJC7
15. DNAJC7:NR1I3:HSP90AA1 complex leads to NR1I3:Ligand complex
16. NR1I3:Ligand complex leads to PBREM (RXRA:NR1I3:Ligand complex)
17. CDC37 leads to SRC:CDC37 complex (dashed line)
18. SRC leads to SRC
19. SRC leads to EGFR (dashed line)
20. EGFR leads to [EGFR pathway]
21. [EGFR pathway] leads to TNF [nucleus]
22. TNF [nucleus] inhibits CYP1A1 [nucleus]
23. TNF [nucleus] leads to CYP1B1 [nucleus]
24. AHR leads to ARNT:AHR:Ligand complex
25. ARNT:AHR:Ligand complex leads to XRE (ARNT:AHR:Ligand complex)
26. NR1H3:Ligand complex leads to LXRE (NR1H3:Ligand:RXRA complex)
27. ARNT [nucleus] -- ARNT:AHR:Ligand complex
28. Co-activators [nucleus] binds PPRE (PPARA:RXRA:Ligand:Co-activators complex)
29. AHRR [nucleus] inhibits XRE (ARNT:AHR:Ligand complex)
30. NFE2L2 [nucleus] leads to NFE2L2 [nucleus]
31. NFE2L2 [nucleus] leads to NFE2L2
32. NR1H3 [nucleus] leads to NR1H3 [nucleus]
33. NR1H3 [nucleus] leads to NR1H3
34. ER ligand leads to ESR1
35. ESR1 leads to ESR1:Ligand complex
36. ESR1:Ligand complex leads to 2xESR1:2xLigand complex
37. 2xESR1:2xLigand complex leads to ERE (2xESR1:2xLigand complex)
38. NR1I2 [nucleus] leads to NR1I2
39. NR1I2 leads to HSP90AA1:NR1I2:DNAJC7 complex
40. HSP90AA1:NR1I2:DNAJC7 complex leads to HSP90AA1
41. HSP90AA1:NR1I2:DNAJC7 complex leads to DNAJC7
42. HSP90AA1:NR1I2:DNAJC7 complex leads to NR1I2:Ligand complex
43. NR1I2:Ligand complex leads to XRE (RXRA:NR1I2:Ligand complex)
44. NR1I3 [nucleus] leads to NR1I3
45. NR1I3 leads to NR1I3
46. PPARA [nucleus] leads to PPARA [nucleus]
47. PPARA [nucleus] leads to PPARA
48. RXRA [nucleus] leads to RXRA [nucleus]
49. RXRA [nucleus] -- PPRE (PPARA:RXRA:Ligand:Co-activators complex)
50. RXRA [nucleus] -- PBREM (RXRA:NR1I3:Ligand complex)
51. RXRA [nucleus] -- XRE (RXRA:NR1I2:Ligand complex)
52. RXRA [nucleus] -- LXRE (NR1H3:Ligand:RXRA complex)
53. GR ligand leads to NR3C1:HSP90AA1:PTGES3 complex
54. NR3C1:HSP90AA1:PTGES3 complex leads to NR3C1:Ligand complex
55. NR3C1:HSP90AA1:PTGES3 complex leads to (HSP90AA1, PTGES3)
56. NR3C1:Ligand complex leads to 2xNR3C1:2xLigand complex
57. 2xNR3C1:2xLigand complex leads to Ligand; Ligand; GRE (2xNR3C1 complex)
58. 2xNR3C1:2xLigand complex inhibits NFKB2 [nucleus]
59. 2xNR3C1:2xLigand complex inhibits JUN [nucleus]
60. 2xNR3C1:2xLigand complex leads to nGRE (2xNR3C1:2xLigand complex)
61. VDR ligand leads to VDR
62. VDR leads to VDR:Ligand complex
63. VDR:Ligand complex inhibits FXR Target genes [nucleus]
64. VDR:Ligand complex leads to VDRE (VDR:Ligand:RXRA complex) (with RXRA [nucleus])
65. NR0B2 [nucleus] inhibits (CYP8B1, CYP7A1)
66. NFE2L2:Ligand complex leads to ARE (RXRA:Ligand:NFE2L2 complex)
67. FXR ligand leads to NR1H4
68. NR1H4 leads to NR1H4:Ligand complex
69. NR1H4:Ligand complex leads to NR1H4:RXRA:Ligand complex (with RXRA [nucleus])
70. NR1H4:RXRA:Ligand complex leads to FXRE (NR1H4:RXRA:Ligand complex)
71. NRF2 ligand leads to KEAP1:NFE2L2 complex
72. KEAP1:NFE2L2 complex leads to NFE2L2 [nucleus] + KEAP1
73. KEAP1:NFE2L2 complex leads to degradation

Also drawn, without a connecting line: Coregulators (SRPX2, NCOA3, NRIP1, PSMC5, PPARGC1A, NCOA1, NCOA2); (KTN1, NAV3, AMIGO2, PMP2); (CYP2B6, CYP3A4 (CYP3A76), [Drug and steroid metabolism]); (TSC22D3, THBD, CCL20, ALOX5AP, [Inflammation]); (SPRY1, TNFAIP3, BIRC3, S100P, GADD45B, SNAI2, MFGE8, CDKN1C, BIRC2, [Growth and apoptosis]); (UGT1A3, UGT1A9, UGT1A4, UGT1A7, UGT1A6, UGT1A6 (UGT1A1), [Phase 2 metabolism]); (CYP1A1, CYP1B1, CYP1A2, [Drug and steroid metabolism]); (STAT3, [Cell proliferation and apoptosis]); (UGT1A9, UGT1A3, UGT1A4, UGT1A6, UGT1A6 (UGT1A1), [Phase 2 metabolism]); (SLC26A2, SLC19A2, MT1IP, STOM, SCNN1A, [Transport]); (CYP2B6, CYP2C9, CYP3A4 (CYP3A76), [Drug and steroid metabolism]); (PDK4, ACOX1, GPAM, PCK1, [Metabolism]); (UGT1A9, [Phase 2 metabolism]); (SERTAD2, FGFBP1, SERPINB9, CUL1, [Growth and apoptosis]); (SULT2A1, SULT1A1, CYP4A11, ALAS1, EHHADH, FOXO1); (ABCC3, ABCB1 (LOC100296627), ABCC2, [Multi-drug resistance]); (HSP90AA1, DNAJB1, HSPA1A, SERPINA1, G6PD, HSP90AB1, SQSTM1, PGD, ME1, HMOX1); Coregulators (SP1, JUN); (CYP3A4 (CYP3A76), CYP2A6 (CYP2A13), CYP2B6, GSTA2, CYP2C9, CYP2C19, [Drug and steroid metabolism]); (CYP3A4 (CYP3A76), CYP2C9, [Drug and steroid metabolism], CYP2A6 (CYP2A13), CYP2C19, GSTA2, CYP2B6); (CCL2, PTGS2, IL11, PDE4B, [Inflammation]); Co-activators; TATA box (NCOA1, EP300); (ABCC4 (LOC100337076), ABCB1 (LOC100296627), ABCC2, ABCC3, [Multi-drug resistance]); (B3GNT5, ANGPTL4, MGAM, ETNK2, [Metabolism]); (SLC7A11, GPX3, TXN, SOD3, TXNRD3, GSR, FTL, SRXN1, GPX2, TXNRD1, FTH1, PRDX6, PRDX1, GGT1, GCLC, [Antioxidant proteins], GCLM, BLVRB); Coregulators (NCOA1, NCOA2, SMC1A, SP1, NCOA6, PPARGC1A); Coregulators (SMARCA1, SRC, GCC1, KAT2B, EP300); (EPHA2, TGFB2, HBEGF, EPHA3, TGFA, PDGFB, TGFB1, HGF, EGR1, TGFBR2, FGF13, AGER, NRG1, [Growth factors and receptors]); (SLC2A11, SLC2A1, SLC2A6, SLC2A10, SLC2A9, ABCC3, ABCC5, SLC2A7, SLC2A13, SLC2A4, SLC2A2, ABCC4 (LOC100337076), SLC2A8, SLC2A12, SLC2A14, ABCC2, SLC2A5, SLC2A3, [Transport], SLC5A2, SLC5A1, SLC5A4, SLC5A10, SLC5A9, SLC5A6, SLC5A11, SLC5A12, SLC5A3, SLC5A7, SLC5A8, SLC5A5, SLC6A2, SLC6A1, SLC6A4, SLC6A11, SLC6A9 (LOC515755), SLC6A6, SLC6A13, SLC6A14, SLC6A3, SLC6A7, SLC6A8, SLC6A5, SLC6A16, SLC6A15, SLC6A18, SLC6A20, SLC6A17, SLC6A19, SLC39A2, SLC39A1, SLC39A4, SLC39A10, SLC39A9, SLC39A6, SLC39A11, SLC39A12, SLC39A3, SLC39A7, SLC39A8, SLC39A5, SLC39A13, SLC39A14); (PPARD, MAFG, [Transcription factors], MAFF, NFE2L2); (ABCG5, ABCG8, [Multi-drug resistance]); (UGT1A3, GSTA2, UGT1A6 (UGT1A1), GSTA1, UGT2B7, UGT1A9, GSTA3, MGST3, MGST2, GSTT2, GSTA4, UGT1A7, GSTA5, GSTT1, GSTP1, UGT1A4, UGT1A6, [Phase 2 proteins], GSTM1 (LOC783879), GSTM1, GSTM3, GSTM4 (LOC100295687)); ([Phase 2 metabolism], UGT1A6 (UGT1A1), UGT1A4, UGT1A6, UGT1A9, UGT1A3); (SLCO1B3 (SLCO1B2), FOXO1, CYP4F12, SULT2A1); (CYP7A1, FASN, SCD); ([Cell proliferation and differentiation], CDKN1B, JUND, IGFBP1, JUN, IL2, HES1); (CYP7A1, SULT2A1); (IL17B, TGFB1, IL12A, IL12B, IFNG,
IL1B, [Inflammation], SERPINB2 (LOC281376), MGST1); (CAVIN2, SRGN, ADGRF4, GPR153, LRRC8A, DNAJC15, TNS4, ABHD2, SPINK13, PRRG4); (RGS2, FGD4, EDN2, SEC14L1, POU5F1, EPB41L4B, CDC42EP3, CPEB4, PPP1R14C, AKAP13, TGFBR3, ANKRD1, DNER, [Signal transduction]); (ZIC2, BHLHE40, ARL5B, ACKR3, ENC1, PLK2, [Signal transduction]); EHHADH; (CYP2A6 (CYP2A13), BREH1, PTGR1, MGC127133, ALDH3A1, CYP4A11, CES5A, NQO1, ADH7, CES2, CES4A, CBR3, CES3, [Phase 1 proteins]); Unknown [nucleus]; PTPA [nucleus]; KLK15 [nucleus]; SCP2 [nucleus]; ACAA1 [nucleus]; DBI [nucleus]; FABP1 [nucleus]; SLC27A1 [nucleus]; CYP4A11 [nucleus]; APOA1 [nucleus]; CPT1A [nucleus]; APOA2 [nucleus]; CPT2 [nucleus]; APOC3 [nucleus]; ACADM [nucleus]; APOA5 [nucleus]; PLTP [nucleus]; CYP7A1 [nucleus]; CYP8B1 [nucleus]; CCND1 [nucleus]; CDK1 [nucleus]; CDK4 [nucleus]; MYC [nucleus]; CYP3A4 (CYP3A76) [nucleus]; FGF19 [nucleus]; SULT2A1 [nucleus]; UGT2B4 [nucleus]; IRS2 [nucleus]; FKBP5 [nucleus]; IP6K3 [nucleus]; PPARGC1A [nucleus]; ABCB4 [nucleus]; NR0B2 [nucleus]; ABCB11 [nucleus]; SLC27A5 [nucleus]; SLC10A1 [nucleus]; BAAT [nucleus]; SLCO2B1 [nucleus]

Genes and proteins (301): SLC7A11, CYP2A13, HSP90AA1, IL17B, SLC26A2, NR3C1, KEAP1, CCL2, SPRY1, PPARD, CYP2B6, SMARCA1, CAVIN2, CYP3A76, NCOA1, EPHA2, NR0B2, TGFB2, KTN1, HBEGF, BREH1, SRGN, PTGR1, PPARGC1A, PDK4, ZIC2, TSC22D3, ABCB11, NCOA2, SMC1A, RGS2, MGC127133, CYP1A1, TGFB1, BHLHE40, ARL5B, IL12A, SLC2A11, GSTA2, SLC2A1, EPHA3, ADGRF4, BAAT, GPX3, UGT1A1, TNFAIP3, ALDH3A1, SRC, B3GNT5, FGD4, ABCC3, MAFG, GPR153, TGFA, SLC2A6, DNAJB1, SP1, CYP7A1, CYP4A11, CES3, SULT2A1, CAP2, GSTA1, PTGS2, THBD, CYP8B1, IL12B, IFNG, PPARA, CES5A, CCL20, NAV3, EDN2, ANGPTL4, ACOX1, PDGFB, LOC100296627, SLCO2B1, TXN, GSTA3, IP6K3, SEC14L1, SLC7A5, NFE2L2, HSPA1A, ABCG5, IRS2, SOD3, POU5F1, ABCB4, SLC2A10, IL11, DNAJC7, CYP1B1, NFKB2, MGST3, TXNRD3, GSR, NR1H4, SLC19A2, IL1B, FKBP5, NCOA6, CYP1A2, MGST2, MGAM, MAFF, GSTT2, FTL, LRRC8A, SRXN1, EPB41L4B, CDC42EP3, BIRC3, SERTAD2, HGF, GSTA4, SLC10A1, GPX2, ABCC2, GPAM, SULT1A1, DNAJC15, JUN, SLC2A9, EGR1, ETNK2, GADD45B, SNAI2, CPEB4, SERPINA1, TXNRD1, PCK1, FTH1, STAT3, NQO1, JUNB, G6PD, ACKR3, AMIGO2, ADH7, MFGE8, SLC27A5, TGFBR2, PRDX6, PRDX1, STOM, SCNN1A, MYOF, GGT1, HSP90AB1, NR1I3, ENC1, PPP1R14C, CES2, ALOX5AP, SQSTM1, GCLC, GCC1, CES4A, FGF13, PDE4B, ABCC5, NR1H3, SLC2A13, PGD, SLC2A4, FASN, GCLM, AGER, ACAA1, CDKN1C, RXRA, BLVRB, FGFBP1, SREBF1, UGT1A6, LOC281376, SLC2A2, BIRC2, PMP2, GSTA5, AKAP13, TNS4, NRG1, KAT2B, GSTT1, ME1, LOC100337076, HMOX1, POLK, ALAS1, SLC2A8, CBR3, ESR1, SLC2A12, GSTP1, PTPA, EP300, TGFBR3, ANKRD1, ABHD2, SPINK13, SERPINB9, EHHADH, CUL1, DNER, PLK2, ABCG8, PRRG4, MGST1, SLC2A5, SLC2A3, FGF19, AHRR, CDKN1B, AIP, AHR, JUND, IGFBP1, BAX, EGFR, TNF, PTGES3, IL2, HES1, ARNT, CDC37, SCP2, CPT1A, APOC3, FABP1, CCND1, PLTP, DBI, APOA2, CPT2, APOA1, ACADM, CDK4, MYC, SLC27A1, KLK15, APOA5, CDK1, SLCO1B2, NR1I2, SRPX2, NCOA3, FOXO1, NRIP1, PSMC5, VDR, LOC783879, GSTM3, LOC100295687, SLC5A2, SLC5A1, SLC5A4, SLC5A10, SLC5A9, SLC5A6, SLC5A11, SLC5A12, SLC5A3, SLC5A7, SLC5A8, SLC5A5, SLC6A2, SLC6A1, SLC6A4, SLC6A11, LOC515755, SLC6A6, SLC6A13, SLC6A14, SLC6A3, SLC6A7, SLC6A8, SLC6A5, SLC6A16, SLC6A15, SLC6A18, SLC6A20, SLC6A17, SLC6A19, SLC39A2, SLC39A1, SLC39A4, SLC39A10, SLC39A9, SLC39A6, SLC39A11, SLC39A12, SLC39A3, SLC39A7, SLC39A8, SLC39A5, SLC39A13, SLC39A14, SCD

Metabolites: Ligand (Wikidata Q899107)

Linked pathways: Bile acid neosynthesis; Bile acid & xenobiotics transport; Transcription factors; Phase 2 metabolism; Drug and steroid metabolism; Cell proliferation and differentiation; Metabolism; Cell proliferation and apoptosis; Antioxidant proteins; bile acid conjugation; Inflammation; EGFR pathway; Hepatocyte proliferation; mitochondrial omega-oxidation; Cholesterol catabolism; peroxisomal beta-oxidation; lipoprotein metabolism; fatty acid transport; mitochondrial beta-oxidation; Bile acid detoxification; Growth and apoptosis; Signal transduction; Transport; Nuclear receptors; Multi-drug resistance; Phase 1 proteins; Phase 2 proteins; Growth factors and receptors
Diagram labels: TATA box; CAR target genes; PXR target genes; PPAR alpha target genes; AhR target genes; Other; LXR target genes; ER target genes; GR stimulatory target genes; GR inhibitory target genes; NRF2 target genes; VDR target genes
Notes on components:
- CYP7A1: is not affected in human
- SULT1A1: during fasting
- PTPA: plays a role in translocation of CAR
- Ligand: Omeprazole, TCDD, PCB
- [Hepatocyte proliferation]: in mice (possibly also in humans?)
Literature for components:
- IL17B: PMID 20619336
- NR3C1: PMID 12573484
- [Bile acid neosynthesis]: PMID 20399894
- CYP2B6: PMID 15581595
- CYP3A4 (CYP3A76): PMID 18288955
- [Bile acid & xenobiotics transport]: PMID 20399894
- NR0B2: PMID 15581595
- PPARGC1A: PMID 15581595
- UGT1A3: PMID 21420387
- TGFB1: PMID 12573486
- IL12A: PMID 16289099
- CYP2C9: PMID 18288955
- UGT1A6 (UGT1A1): PMID 21420387
- UGT1A9: PMID 21420387
- ABCC3: PMID 15581595
- CYP7A1: PMID 15581595
- CES3: PMID 15598615
- CAP2: PMID 15598615
- IL12B: PMID 16289099
- IFNG: PMID 16289099
- [Transcription factors]: PMID 19321346
- UGT2B7: PMID 21420387
- SULT2A1: PMID 17595319
- ABCB1 (LOC100296627): PMID 12611900
- SLC7A5: PMID 20619336
- CYP2A6 (CYP2A13): PMID 12611900
- ABCG5: PMID 21908933
- NR1H4: PMID 20399894
- IL1B: PMID 12573486
- CYP7A1: PMID 19106115
- GPX2: PMID 15923610
- ABCC2: PMID 15581595
- UGT1A4: PMID 21420387
- SULT1A1: PMID 15004031
- NQO1: PMID 21189866
- JUNB: PMID 12573486
- CYP2C19: PMID 18288955
- MYOF: PMID 20619336
- [Antioxidant proteins]: PMID 19321346
- UGT1A7: PMID 21420387
- CYP3A4 (CYP3A76): PMID 15581595
- CYP4A11: PMID 15581595
- [bile acid conjugation]: PMID 20399894
- NR1H3: PMID 21908933
- FASN: PMID 15581595
- ACAA1: PMID 14999402
- RXRA: PMID 15610735, 11803135
- SREBF1: PMID 15581595
- UGT1A6: PMID 21420387
- SERPINB2 (LOC281376): PMID 12573486
- POLK: PMID 12573486
- ALAS1: PMID 12611900
- GSTA2: PMID 12611900
- SULT2A1: PMID 14978251
- ESR1: PMID 21124311
- CYP2B6: PMID 18288955
- EHHADH: PMID 15581595
- CYP2A6 (CYP2A13): PMID 18288955
- ABCG8: PMID 21908933
- MGST1: PMID 17944540
- FGF19: PMID 15581595
- UGT1A6 (UGT1A1): PMID 11343253
- UGT1A6: PMID 21420387, 18288955, 17266942
- AHRR: PMID 12573486
- CDKN1B: PMID 12573486
- CYP1B1: PMID 12573486, 18288955, 17266942, 15598615, 20619336
- UGT1A6 (UGT1A1): PMID 21420387, 18288955, 17266942
- ALDH3A1: PMID 20619336
- GSTA2: PMID 18288955, 17266942
- JUND: PMID 17952121
- NQO1: PMID 18288955, 17266942
- IGFBP1: PMID 15496506
- NFE2L2: PMID 17266942
- BAX: PMID 12573486
- JUN: PMID 15897893
- CYP1A2: PMID 12573486, 18288955, 17266942, 15598615, 20619336
- IL2: PMID 11120824
- HES1: PMID 21226706
- CYP1A1: PMID 12573486, 20619336, 17266942, 18288955, 15598615
- UGT1A9: PMID 21420387, 14999402
- NR1H3: PMID 14999402
- SCP2: PMID 14999402
- CPT1A: PMID 14999402
- APOC3: PMID 14999402
- FABP1: PMID 14999402
- CCND1: PMID 14999402
- PLTP: PMID 14999402
- DBI: PMID 14999402
- APOA2: PMID 14999402
- CPT2: PMID 14999402
- APOA1: PMID 14999402
- CYP4A11: PMID 14999402
- ACADM: PMID 14999402
- CDK4: PMID 14999402
- CYP7A1: PMID 14999402
- MYC: PMID 14999402
- SLC27A1: PMID 14999402
- KLK15: PMID 14999402
- APOA5: PMID 14999402
- CDK1: PMID 14999402
- CYP8B1: PMID 14999402
- SLCO1B3 (SLCO1B2): PMID 19129222
- FOXO1: PMID 15340055
- CYP4F12: PMID 19129222
- UGT1A6 (UGT1A1): PMID 19129222
- ABCC4 (LOC100337076): PMID 19129222
- GSTA2: PMID 19129222
- ABCB1 (LOC100296627): PMID 19129222
- NR3C1: PMID 12573484, 15541765
- CYP2C9: PMID 15581595
- [Bile acid detoxification]: PMID 20399894
- [Inflammation]: PMID 15501915
- [Growth and apoptosis]: PMID 15501915
- [Signal transduction]: PMID 15501915
- [Metabolism]: PMID 15501915
- [Transport]: PMID 15501915
- [Phase 1 proteins]: PMID 19321346
- [Phase 2 proteins]: PMID 19321346
- [Transport]: PMID 19321346
- [Growth factors and receptors]: PMID 19321346
References:
- Hayes JD et al. (2009) NRF2 and KEAP1 mutations: permanent activation of an adaptive response in cancer. Trends Biochem Sci. PMID 19321346
- Handschin C et al. (2005) Regulatory network of lipid-sensing nuclear receptors: roles for CAR, PXR, LXR, and FXR. Arch Biochem Biophys. PMID 15581595
- Hashimoto K et al. (2011) Crosstalk of thyroid hormone receptor and liver X receptor in lipid metabolism and beyond [Review]. Endocr J. PMID 21908933
- Rodriguez-Sosa M et al. (2005) Over-production of IFN-gamma and IL-12 in AhR-null mice. FEBS Lett. PMID 16289099
- Wang JC et al. (2004) Chromatin immunoprecipitation (ChIP) scanning identifies primary glucocorticoid receptor target genes. Proc Natl Acad Sci U S A. PMID 15501915
- Marchand A et al. (2005) 2,3,7,8-Tetrachlorodibenzo-p-dioxin induces insulin-like growth factor binding protein-1 gene expression and counteracts the negative effect of insulin. Mol Pharmacol. PMID 15496506
- Mimura J et al. (2003) Functional role of AhR in the expression of toxic effects by TCDD. Biochim Biophys Acta. PMID 12573486
- Kodama S et al. (2004) Nuclear receptors CAR and PXR cross talk with FOXO1 to regulate genes that encode drug-metabolizing and gluconeogenic enzymes. Mol Cell Biol. PMID 15340055
- Pavek P et al. (2008) Xenobiotic-induced transcriptional regulation of xenobiotic metabolizing enzymes of the cytochrome P450 superfamily in human extrahepatic tissues. Curr Drug Metab. PMID 18288955
- Weiss C et al. (2008) TCDD deregulates contact inhibition in rat liver oval cells via Ah receptor, JunD and cyclin A. Oncogene. PMID 17952121
- Maglich JM et al. (2004) The nuclear receptor CAR is a regulator of thyroid hormone metabolism during caloric restriction. J Biol Chem. PMID 15004031
- Mandard S et al. (2004) Peroxisome proliferator-activated receptor alpha target genes. Cell Mol Life Sci. PMID 14999402
- Han S et al. (2009) Mechanism of vitamin D receptor inhibition of cholesterol 7alpha-hydroxylase gene transcription in human hepatocytes. Drug Metab Dispos. PMID 19106115
- Bock KW (2011) From differential induction of UDP-glucuronosyltransferases in rat liver to characterization of responsible ligand-activated transcription factors, and their multilevel crosstalk in humans. Biochem Pharmacol. PMID 21420387
- Koehle C et al. (2007) Coordinate regulation of Phase I and II xenobiotic metabolisms by the Ah receptor and Nrf2. Biochem Pharmacol. PMID 17266942
- Pascussi JM et al. (2003) The expression of CYP2B6, CYP2C9 and CYP3A4 genes: a tangle of networks of nuclear and steroid receptors. Biochim Biophys Acta. PMID 12573484
- Tachibana K et al. (2005) Gene expression profiling of potential peroxisome proliferator-activated receptor (PPAR) target genes in human hepatoblastoma cell lines inducibly expressing different PPAR isoforms. Nucl Recept. PMID 16197558
- Rochette-Egly C et al. (2009) Dynamic and combinatorial control of gene expression by nuclear retinoic acid receptors (RARs). Nucl Recept Signal. PMID 19471584
- Echchgadda I et al. (2007) The xenobiotic-sensing nuclear receptors pregnane X receptor, constitutive androstane receptor, and orphan nuclear receptor hepatocyte nuclear factor 4alpha in the regulation of human steroid-/bile acid-sulfotransferase. Mol Endocrinol. PMID 17595319
- Nilsson S et al. (2011) Estrogen receptors: therapies targeted to receptor subtypes. Clin Pharmacol Ther. PMID 21124311
- Echchgadda I et al. (2004) Dehydroepiandrosterone sulfotransferase is a target for transcriptional induction by the vitamin D receptor. Mol Pharmacol. PMID 14978251
- Mueller M et al. (2010) Nrf2 target genes are induced under marginal selenium-deficiency. Genes Nutr. PMID 21189866
- Xu RX et al. (2004) A structural basis for constitutive activity in the human CAR/RXRalpha heterodimer. Mol Cell. PMID 15610735
- Banning A et al. (2005) The GI-GPx gene is a target for Nrf2. Mol Cell Biol. PMID 15923610
- Weiss C et al. (2005) TCDD induces c-jun expression via a novel Ah (dioxin) receptor-mediated p38-MAPK-dependent pathway. Oncogene. PMID 15897893
- Hariparsad N et al. (2009) Identification of pregnane-X receptor target genes and coactivator and corepressor binding to promoter elements in human hepatocytes. Nucleic Acids Res. PMID 19129222
- Haarmann-Stemmann T et al. (2009) Growth factors, cytokines and their receptors as downstream targets of arylhydrocarbon receptor (AhR) signaling pathways. Biochem Pharmacol. PMID 18848820
- Willson TM et al. (2002) PXR, CAR and drug metabolism. Nat Rev Drug Discov. PMID 12120277
- Sugatani J et al. (2001) The phenobarbital response enhancer module in the human bilirubin UDP-glucuronosyltransferase UGT1A1 gene and regulation by the nuclear receptor CAR. Hepatology. PMID 11343253
- Vezina CM et al. (2004) Subchronic exposure to TCDD, PeCDF, PCB126, and PCB153: effect on hepatic gene expression. Environ Health Perspect. PMID 15598615
- Timsit YE et al. (2007) CAR and PXR: the xenobiotic-sensing receptors. Steroids. PMID 17284330
- Lindsey S et al. (2011) The aryl hydrocarbon receptor (AHR) transcription factor regulates megakaryocytic polyploidization. Br J Haematol. PMID 21226706
- Gao H et al. (2008) Genome-wide identification of estrogen receptor alpha-binding sites in mouse liver. Mol Endocrinol. PMID 17901129
- Drocourt L et al. (2002) Expression of CYP3A4, CYP2B6, and CYP2C9 is regulated by the vitamin D receptor pathway in primary human hepatocytes. J Biol Chem. PMID 11991950
- Li AC et al. (2004) PPAR- and LXR-dependent pathways controlling lipid metabolism and the development of atherosclerosis. J Lipid Res. PMID 15489539
- Cai Y et al. (2002) The role of hepatocyte RXR alpha in xenobiotic-sensing nuclear receptor-mediated pathways. Eur J Pharm Sci. PMID 11803135
- Maglich JM et al. (2003) Identification of a novel human constitutive androstane receptor (CAR) agonist and its use in the identification of CAR target genes. J Biol Chem. PMID 12611900
- Hockley SL et al. (2007) AHR- and DNA-damage-mediated gene expression responses induced by benzo(a)pyrene in human cell lines. Chem Res Toxicol. PMID 17944540
- Jeon MS et al. (2000) The murine IL-2 promoter contains distal regulatory elements responsive to the Ah receptor, a member of the evolutionarily conserved bHLH-PAS transcription factor family. J Immunol. PMID 11120824
- Smoak KA et al. (2004) Mechanisms of glucocorticoid receptor signaling during inflammation. Mech Ageing Dev. PMID 15541765
- Le Vee M et al. (2010) Involvement of aryl hydrocarbon receptor in basal and 2,3,7,8-tetrachlorodibenzo-p-dioxin-induced expression of target genes in primary human hepatocytes. Toxicol In Vitro. PMID 20619336
- Rowlands JC et al. (1997) Aryl hydrocarbon receptor-mediated signal transduction. Crit Rev Toxicol. PMID 9099515
- Krogsdam AM et al. (2002) Nuclear receptor corepressor-dependent repression of peroxisome-proliferator-activated receptor delta-mediated transactivation. Biochem J. PMID 11903058
- Gadaleta RM et al. (2010) Bile acids and their nuclear receptor FXR: Relevance for hepatobiliary and gastrointestinal disease. Biochim Biophys Acta. PMID 20399894